Pathway: Selenocompound metabolism - Caldalkalibacillus thermarum
KEGG pathway cthu00450
Organism: Caldalkalibacillus thermarum (Prokaryotes > Bacteria > Bacilli > Caldalkalibacillus)
Projected from a reference pathway through KEGG orthologs, so not all of it need apply to this organism.
Only part of this genome's gene assignments is listed here.
Class: Metabolism > Metabolism of other amino acids

Reactions
- L-Selenocysteine => L-Alanine + Hydrogen selenide. L-Selenocysteine + Reduced acceptor <=> Hydrogen selenide + L-Alanine + Acceptor (R03599, EC 4.4.1.16). Catalysed by cysteine desulfurase / selenocysteine lyase: HUR95_16310.
- Hydrogen selenide => Selenophosphoric acid. ATP + Hydrogen selenide + H2O <=> AMP + Selenophosphoric acid + Orthophosphate (R03595, EC 2.7.9.3). Catalysed by selenide, water dikinase: selD (HUR95_07105).
- L-Seryl-tRNA(Sec) + Selenophosphoric acid => L-Selenocysteinyl-tRNA(Sec). L-Seryl-tRNA(Sec) + Selenophosphoric acid <=> L-Selenocysteinyl-tRNA(Sec) + Orthophosphate (R08219, EC 2.9.1.1). Catalysed by L-seryl-tRNA(Ser) seleniumtransferase: selA (HUR95_09235).
- Selenate => Adenylyl selenate. ATP + Selenate <=> Diphosphate + Adenylyl selenate (R04929, EC 2.7.7.4). Catalysed by sulfate adenylyltransferase: sat (HUR95_00285).
- L-Selenocysteine => L-Selenocystathionine. O-Phosphorylhomoserine + L-Selenocysteine <=> L-Selenocystathionine + Orthophosphate (R04944, EC 2.5.1.48). Catalysed by cystathionine gamma-synthase: HUR95_00300.
- L-Selenocystathionine => Selenohomocysteine. L-Selenocystathionine + H2O <=> Selenohomocysteine + Ammonia + Pyruvate (R04941, EC 4.4.1.13). Catalysed by cysteine-S-conjugate beta-lyase: metC (HUR95_00305).
- L-Selenomethionine => Selenomethionyl-tRNA(Met). ATP + L-Selenomethionine + tRNA(Met) <=> AMP + Diphosphate + Selenomethionyl-tRNA(Met) (R04773, EC 6.1.1.10). Catalysed by methionyl-tRNA synthetase: metG (HUR95_02720).
- L-Selenocysteine => L-Selenocystathionine. O-Succinyl-L-homoserine + L-Selenocysteine <=> L-Selenocystathionine + Succinate (R04946, EC 2.5.1.48). Catalysed by cystathionine gamma-synthase: HUR95_00300.
- Selenite => Hydrogen selenide. Hydrogen selenide + 3 NADP+ + 3 H2O <=> Selenite + 3 NADPH + 5 H+ (R03596, EC 1.8.1.9). Catalysed by thioredoxin reductase (NADPH): HUR95_16365.
- Methylselenic acid => Methaneselenol. 2 NADPH + 2 H+ + Methylselenic acid <=> 2 NADP+ + 2 H2O + Methaneselenol (R09372, EC 1.8.1.9). Catalysed by thioredoxin reductase (NADPH): HUR95_16365.
